Organism: Acetitomaculum ruminis DSM 5522. Proteins placed by automatic annotation (unreviewed entries).

Sub-pathway: S-adenosyl-L-methionine from L-methionine
Step 1 of 1: methionine adenosyltransferase (EC 2.5.1.6). Genes: metK (SAMN05216249_10333, A0A1I0W316)
  L-methionine + ATP + H2O = S-adenosyl-L-methionine + phosphate + diphosphate [RHEA:21080]

Pathway: S-adenosyl-L-methionine biosynthesis (amino-acid biosynthesis) in Acetitomaculum ruminis DSM 5522.
